Halomonas_stevensii_CORRECTED (javiersolerasanchez/TFG_MicrobialCommunity), a genome-scale metabolic model of Vreelandella stevensii: subsystems with one or two reactions
The model file names no subsystems; reactions are grouped by the subsystem or pathway that their identifiers have in BiGG, VMH, KEGG or MetaCyc, so a group may be only a fragment of its pathway.

Carbon fixation pathways in prokaryotes
1. Succinate:(acceptor) oxidoreductase (rxn00288_c0), EC 1.3.99.1
   Fumarate + FADH2 <-> FAD + Succinate  (cytosol_0)
   Genes: fig|1177117.3.peg.1278

sedoheptulose bisphosphate bypass
1. ATP:Sedoheptulose 7-phosphate 1-phosphotransferase (rxn01343_c0), EC 2.7.1.11
   ATP + Sedoheptulose7-phosphate <-> ADP + Sedoheptulose 1,7-bisphosphate  (cytosol_0)
   Genes: fig|1177117.3.peg.468

TCA cycle VII (acetate-producers)
1. Malate dehydrogenase (ubiquinone 8 as acceptor) (rxn08900_c0), EC 1.1.5.4, 1.1.99.16
   L-Malate + Ubiquinone-8 -> Oxaloacetate + Ubiquinol-8  (cytosol_0)
   Genes: fig|1177117.3.peg.3237

Ascorbate and aldarate metabolism
1. rxn07489, EC 3.1.3.-, 3.1.3.93
   H2O [cytosol_0] + L-Galactose 1-phosphate [cytosol] <-> Phosphate [cytosol_0] + H+ [cytosol_0] + L-Galactose [cytosol]
2. rxn05974, EC 3.7.1.-
   Pyruvate [cytosol_0] + 2 H+ [cytosol_0] + Glycolate [cytosol_0] <-> H2O [cytosol_0] + (4S)-5-Hydroxy-2,4-dioxopentanoate [cytosol]

Caprolactam degradation
1. rxn03456, EC 3.7.1.11
   H+ [cytosol_0] + 6-Oxohexanoate [cytosol] <-> H2O [cytosol_0] + Cyclohexan-1,2-dione [cytosol]

superpathway of cytosolic glycolysis (plants), pyruvate dehydrogenase and TCA cycle
1. Reaction Added from: gene association: original name:2-Oxogluterate dehydrogenase added from:Halomonas_stevensii_SEED_model (rxn08094), EC 1.2.1.M9, 1.2.4.2, 1.8.1.4
   NAD + CoA + 2-Oxoglutarate -> NADH + CO2 + Succinyl-CoA  (cytosol_0)

arsenic detoxification (mammals)
1. arsenite transporter via uniport (rxn05507_c0)
   Arsenite [cytosol_0] <-> Arsenite [extracellular_0]
   Genes: fig|1177117.3.peg.2425

L-lysine biosynthesis I
1. L-Aspartate-4-semialdehyde hydro-lyase (adding pyruvate and (rxn01644_c0), EC 4.2.1.52
   Pyruvate + L-Aspartate4-semialdehyde -> 2 H2O + H+ + Dihydrodipicolinate  (cytosol_0)
   Genes: fig|1177117.3.peg.2922 or fig|1177117.3.peg.3264

rubber biosynthesis
1. Farnesyl diphosphate:Isopentenyl diphosphate farnesyl transferase (rxn03843_c0), EC 2.5.1.-
   Isopentenyldiphosphate + Farnesyldiphosphate -> PPi + trans,trans,cis-Geranylgeranyl diphosphate  (cytosol_0)
   Genes: fig|1177117.3.peg.1785

Styrene degradation
1. rxn03750, EC 1.14.13.-
   NADH [cytosol_0] + O2 [cytosol_0] + H+ [cytosol_0] + 2-Hydroxyphenylacetate [cytosol] <-> H2O [cytosol_0] + NAD [cytosol_0] + Homogentisate [cytosol]
2. rxn06921, EC 1.14.13.-
   NADPH [cytosol_0] + O2 [cytosol_0] + FAD [cytosol_0] + 3 H+ [cytosol_0] + Styrene [cytosol] <-> H2O [cytosol_0] + NADP [cytosol_0] + FADH2 [cytosol_0] + Styrene oxide [cytosol]

pyruvate to cytochrome bo oxidase electron transfer
1. pyruvate oxidase (rxn09167_c0), EC 1.2.2.2, 1.2.5.1
   H2O + Pyruvate + Ubiquinone-8 -> CO2 + Acetate + Ubiquinol-8  (cytosol_0)
   Genes: fig|1177117.3.peg.1475

ATP biosynthesis
1. ATP synthase (four protons for one ATP) (rxn10042_c0), EC 3.6.3.14, 7.1.2.2
   ADP [cytosol_0] + Phosphate [cytosol_0] + 4 H+ [extracellular_0] <-> H2O [cytosol_0] + ATP [cytosol_0] + 3 H+ [cytosol_0]
   Genes: () and () and (fig|1177117.3.peg.2338) and () and (fig|1177117.3.peg.2335) and (fig|1177117.3.peg.2336) and (fig|1177117.3.peg.2337) and () and (fig|1177117.3.peg.2334)

D-Alanine metabolism
1. L-Alanine racemase (rxn00283_c0), EC 5.1.1.1
   L-Alanine <-> D-Alanine  (cytosol_0)
   Genes: fig|1177117.3.peg.3068
2. D-AlanineD-Alanine ligase (ADP-forming) (rxn00851_c0), EC 6.3.2.4
   ATP + 2 D-Alanine -> ADP + Phosphate + H+ + Ala-Ala  (cytosol_0)
   Genes: fig|1177117.3.peg.256

S-adenosyl-L-methionine cycle I
1. S-(5-deoxy-D-ribos-5-yl)-L-homocysteine homocysteine-lyase (rxn05958_c0), EC 4.4.1.21
   S-Ribosylhomocysteine -> Homocysteine + 4-5-dihydroxy-2-3-pentanedione  (cytosol_0)
   Genes: fig|1177117.3.peg.359 or fig|1177117.3.peg.3039

Cyanoamino acid metabolism
1. (5-Glutamyl)-peptide:amino-acid 5-glutamyltransferase (rxn02791_c0), EC 2.3.2.2
   L-Glutamate + L-3-Cyanoalanine <-> H2O + gamma-Glutamyl-beta-cyanoalanine  (cytosol_0)
   Genes: fig|1177117.3.peg.1210 or fig|1177117.3.peg.739 or fig|1177117.3.peg.1458

aerobic respiration I (cytochrome c)
1. succinate dehydrogenase (irreversible) (rxn09272_c0), EC 1.3.5.1, 1.3.99.1
   Succinate + Ubiquinone-8 <-> Fumarate + Ubiquinol-8  (cytosol_0)
   Genes: (fig|1177117.3.peg.1930 or fig|1177117.3.peg.1275) and (fig|1177117.3.peg.1276 or fig|1177117.3.peg.1931)
2. NADH dehydrogenase (ubiquinone-8 ) (rxn08975_c0), EC 1.6.5.2, 1.6.5.3, 1.6.5.9
   NADH + H+ + Ubiquinone-8 -> NAD + Ubiquinol-8  (cytosol_0)
   Genes: fig|1177117.3.peg.1135

Lipid A-core biosynthesis (E. coli K-12)
1. heptosyltransferase I (LPS core synthesis) (rxn08710_c0), EC 2.4.-.-
   kdo2-lipid a + ADP-L-glycero-D-manno-heptose -> ADP + heptosyl-kdo2-lipidA  (cytosol_0)
2. heptosyltransferase II (LPS core synthesis) (rxn08711_c0), EC 2.-.-.-
   ADP-L-glycero-D-manno-heptose + heptosyl-kdo2-lipidA <-> ADP + heptosyl-heptosyl-kdo2-lipidA  (cytosol_0)
   Genes: fig|1177117.3.peg.2382 or fig|1177117.3.peg.2378 or fig|1177117.3.peg.2376

(aminomethyl)phosphonate degradation
1. Pyrophosphate phosphohydrolase (rxn00001_c0), EC 3.6.1.1
   H2O + PPi -> 2 Phosphate + 2 H+  (cytosol_0)
   Genes: fig|1177117.3.peg.466

4-hydroxyphenylacetate degradation
1. rxn03347, EC 4.2.1.-
   H2O [cytosol_0] + 2-Hydroxyhepta-2,4-dienedioate [cytosol] -> 4-Hydroxy-2-ketopimelate [cytosol]
2. rxn02882, EC 4.2.1.-, 4.2.1.163
   H2O [cytosol_0] + 2-Oxohept-3-enedioate [cytosol] <-> 4-Hydroxy-2-ketopimelate [cytosol]

superpathway of (Kdo)2-lipid A biosynthesis
1. D-Arabinose-5-phosphate ketol-isomerase (rxn01117_c0), EC 5.3.1.13
   D-Arabinose5-phosphate <-> D-Ribulose5-phosphate  (cytosol_0)
   Genes: fig|1177117.3.peg.220

Biosynthesis of ansamycins
1. rxn04442, EC 5.3.1.-
   Kanosamine 6-phosphate <-> Aminofructose 6-phosphate  (cytosol)
2. Reaction Added from: gene association: original name:sedoheptulose-7-phosphate:D-glyceraldehyde-3-phosphate added from:Halomonas_stevensii_SEED_model (rxn04443), EC 2.2.1.1
   ribose-5-phosphate [cytosol_0] + Aminofructose 6-phosphate [cytosol] <-> Sedoheptulose7-phosphate [cytosol_0] + Iminoerythrose 4-phosphate [cytosol]

Selenocompound metabolism
1. Reaction Added from: gene association: original name:ATP:sulfate adenylyltransferase added from:Halomonas_stevensii_SEED_model (rxn03373), EC 2.7.7.4
   ATP [cytosol_0] + Selenate [cytosol] -> PPi [cytosol_0] + Adenylylselenate [cytosol]
2. ATP:selenide, water phosphotransferase (rxn02569_c0), EC 2.7.9.3
   H2O + ATP + Selenide <-> Phosphate + AMP + 2 H+ + Selenophosphate  (cytosol_0)
   Genes: fig|1177117.3.peg.1758

DDT degradation
1. rxn06905, EC 3.7.1.-
   H2O [cytosol_0] + 6-Oxo-2-hydroxy-7-(4'-chlorophenyl)-3,8,8-trichloroocta-2E,4E,7E- trienoate [cytosol] <-> H+ [cytosol_0] + 2-(4'-Chlorophenyl)-3,3-dichloropropenoate [cytosol] + 2-Hydroxy-3-chloropenta-2,4-dienoate [cytosol]
2. rxn03677, EC 4.1.1.-
   H+ [cytosol_0] + DDA [cytosol] -> CO2 [cytosol_0] + DDM [cytosol]

pyruvate fermentation to hexanol (engineered)
1. acyl-CoA dehydrogenase (hexanoyl-CoA) (rxn10010_c0), EC 1.3.1.44
   NADH + H+ + (2E)-Hexenoyl-CoA -> NAD + Hexanoyl-CoA  (cytosol_0)
   Genes: fig|1177117.3.peg.420

Taurine and hypotaurine metabolism
1. ATP:acetate phosphotransferase (rxn00225_c0), EC 2.7.2.1, 2.7.2.15
   ATP + Acetate + H+ <-> ADP + Acetylphosphate  (cytosol_0)
   Genes: fig|1177117.3.peg.1406
2. Acetyl-CoA:orthophosphate acetyltransferase (rxn00173_c0), EC 2.3.1.8
   Phosphate + Acetyl-CoA + H+ <-> CoA + Acetylphosphate  (cytosol_0)
   Genes: fig|1177117.3.peg.1407

Carbon fixation in photosynthetic organisms
1. Sedoheptulose 1,7-bisphosphate D-glyceraldehyde-3-phosphate-lyase (rxn01334_c0), EC 4.1.2.-, 4.1.2.13
   Sedoheptulose 1,7-bisphosphate <-> Glycerone-phosphate + D-Erythrose4-phosphate  (cytosol_0)
   Genes: fig|1177117.3.peg.2412
2. D-Fructose 6-phosphate:D-glyceraldehyde-3-phosphate glycolaldehyde (rxn00785_c0), EC 2.2.1.1
   D-fructose-6-phosphate + Glyceraldehyde3-phosphate <-> D-Xylulose5-phosphate + D-Erythrose4-phosphate  (cytosol_0)
   Genes: fig|1177117.3.peg.2417

Chloroalkane and chloroalkene degradation
1. rxn04782, EC 4.1.1.-
   H+ + 3-Oxopropanoate -> CO2 + Acetaldehyde  (cytosol_0)

superoxide radicals degradation
1. Superoxide:superoxide oxidoreductase (rxn00206_c0), EC 1.15.1.1
   2 O2- -> O2 + H2O2  (cytosol_0)
   Genes: fig|1177117.3.peg.299

Ethylbenzene degradation
1. Reaction Added from: gene association: original name:2-Hydroxy-6-oxo-octa-2,4-dienoate acylhydrolase added from:Halomonas_stevensii_SEED_model (rxn03667), EC 3.7.1.-
   H2O [cytosol_0] + 2-Hydroxy-6-oxo-octa-2,4-dienoate [cytosol] <-> H+ [cytosol_0] + Propionate [cytosol_0] + Oxopent-4-enoate [cytosol]

Dioxin degradation
1. Reaction Added from: gene association: original name:2-Hydroxy-6-oxo-(2'-aminophenyl)-hexa-2,4-dienoate benzoylhydrolase added from:Halomonas_stevensii_SEED_model (rxn03666), EC 3.7.1.-, 3.7.1.13
   H2O [cytosol_0] + 2-Hydroxy-6-oxo-(2'-aminophenyl)-hexa-2,4-dienoate [cytosol] <-> H+ [cytosol_0] + Anthranilate [cytosol_0] + Oxopent-4-enoate [cytosol]

Ether lipid metabolism
1. Reaction Added from: gene association: original name:Lysoplasmalogen ethanolamine phosphohydrolase added from:Halomonas_stevensii_SEED_model (rxn07257), EC 3.1.4.-
   H2O [cytosol_0] + H+ [cytosol_0] + 1-Alkenylglycerophosphoethanolamine [cytosol] -> Phosphoethanolamine [cytosol] + 1-(1-Alkenyl)-sn-glycerol [cytosol]
2. rxn07260, EC 3.1.3.-
   H2O [cytosol_0] + 2-Acyl-1-(1-alkenyl)-sn-glycero-3-phosphate [cytosol] -> Phosphate [cytosol_0] + H+ [cytosol_0] + 1-Alkenyl-2-acylglycerol [cytosol]

superpathway of branched chain amino acid biosynthesis
1. Reaction Added from: gene association: original name:ketol-acid reductoisomerase (2-Acetolactate) added from:Halomonas_stevensii_SEED_model (rxn08764), EC 1.1.1.86
   NADPH + H+ + 2-Aceto-2-hydroxybutanoate <-> NADP + 2,3-Dihydroxy-3-methylvalerate  (cytosol_0)

superpathway of phospholipid biosynthesis I (bacteria)
1. stearoyl-glycerol-3-phosphate O-acyltransferase (rxn10204_c0), EC 2.3.1.15
   Glycerol-3-phosphate + strcoa -> CoA + 1-octadecanoyl-sn-glycerol 3-phosphate  (cytosol_0)
   Genes: fig|1177117.3.peg.3083 and fig|1177117.3.peg.283

glycerol-3-phosphate to cytochrome bo oxidase electron transfer
1. glycerol-3-phosphate dehydrogenase (ubiquinone-8) (rxn08556_c0), EC 1.1.5.3, 1.1.99.5
   Glycerol-3-phosphate + Ubiquinone-8 -> Glycerone-phosphate + Ubiquinol-8  (cytosol_0)
   Genes: fig|1177117.3.peg.418
2. glycerol-3-phosphate dehydrogenase (demethylmenaquinone-8) (rxn08558_c0), EC 1.1.5.3, 1.1.99.5
   Glycerol-3-phosphate + 2-Demethylmenaquinone 8 -> Glycerone-phosphate + 2-Demethylmenaquinol 8  (cytosol_0)
   Genes: fig|1177117.3.peg.418

ophiobolin F biosynthesis
1. GGTT (rxn05287_c0), EC 2.5.1.81
   Isopentenyldiphosphate + Geranylgeranyl diphosphate -> PPi + pendp  (cytosol_0)
   Genes: fig|1177117.3.peg.2633 or fig|1177117.3.peg.2146

polyphosphate metabolism
1. Reaction Added from: gene association: original name:ATP:polyphosphate phosphotransferase added from:Halomonas_stevensii_SEED_model (rxn06117), EC 2.7.4.1
   ADP + Phosphate + H+ -> H2O + ATP  (cytosol_0)

Starch and sucrose metabolism
1. Sucrose 6-phosphate fructohydrolase (rxn02760_c0), EC 3.2.1.26
   H2O + 6-Phosphosucrose <-> D-glucose-6-phosphate + D-Fructose  (cytosol_0)
   Genes: fig|1177117.3.peg.947
2. alpha-D-Glucoside glucohydrolase (rxn00022_c0), EC 3.2.1.20
   H2O + Maltose -> 2 D-Glucose  (cytosol_0)
   Genes: fig|1177117.3.peg.963 or fig|1177117.3.peg.969

Isoquinoline alkaloid biosynthesis
1. Reaction Added from: gene association: original name:Monophenol,L-dopa:oxygen oxidoreductase added from:Halomonas_stevensii_SEED_model (rxn01716), EC 1.14.13.-, 1.14.18.1
   NADH [cytosol_0] + O2 [cytosol_0] + H+ [cytosol_0] + Tyramine [cytosol] <-> H2O [cytosol_0] + NAD [cytosol_0] + Dopamine [cytosol]

C5-Branched dibasic acid metabolism
1. Reaction Added from: gene association: original name:Itaconate:CoA ligase (ADP-forming) added from:Halomonas_stevensii_SEED_model (rxn01731), EC 6.2.1.5
   ATP [cytosol_0] + CoA [cytosol_0] + Itaconate [cytosol] <-> ADP [cytosol_0] + Phosphate [cytosol_0] + Itaconyl-CoA [cytosol]

pentose phosphate pathway (oxidative branch) I
1. D-Glucose-6-phosphate:NADP+ 1-oxoreductase (rxn00604_c0), EC 1.1.1.363, 1.1.1.49
   NADP + D-glucose-6-phosphate <-> NADPH + H+ + 6-phospho-D-glucono-1-5-lactone  (cytosol_0)
   Genes: fig|1177117.3.peg.951

Biosynthesis of siderophore group nonribosomal peptides
1. Isochorismate pyruvate-hydrolase (rxn02177_c0), EC 3.3.2.1
   H2O + Isochorismate -> Pyruvate + 2,3-Dihydroxy-2,3-dihydrobenzoate  (cytosol_0)
   Genes: fig|1177117.3.peg.1718 or fig|1177117.3.peg.2727

superpathway of seleno-compound metabolism
1. Reaction Added from: gene association: original name:O3-Acetyl-L-serine acetate-lyase (adding hydrogen sulfide) added from:Halomonas_stevensii_SEED_model (rxn02571), EC 2.5.1.47
   O-Acetyl-L-serine [cytosol_0] + Selenide [cytosol_0] <-> Acetate [cytosol_0] + H+ [cytosol_0] + Selenocysteine [cytosol]

Insect hormone biosynthesis
1. rxn11537, EC 2.1.1.-
   S-Adenosyl-L-methionine [cytosol_0] + Juvenile hormone III acid [cytosol] <-> S-Adenosyl-homocysteine [cytosol_0] + Juvenile hormone III [cytosol]

aminopropanol phosphate biosynthesis II
1. L-2-amino-3-oxobutanoate decarboxylation (spontaneous) (rxn02666_c0)
   H+ + L-2-Amino-acetoacetate -> CO2 + Aminoacetone  (cytosol_0)

Tropane, piperidine and pyridine alkaloid biosynthesis
1. 2-Aminoadipate 6-semialdehyde (rxn01664_c0), EC 1.4.1.18
   2-Aminoadipate 6-semialdehyde <-> H2O + H+ + delta1-Piperideine-6-L-carboxylate  (cytosol_0)

taxiphyllin biosynthesis
1. rxn02998
   NADPH [cytosol_0] + O2 [cytosol_0] + H+ [cytosol_0] + (Z)-4-Hydroxyphenylacetaldehyde-oxime [cytosol] -> 2 H2O [cytosol_0] + NADP [cytosol_0] + 4-Hydroxymandelonitrile [cytosol]

superpathway of histidine, purine, and pyrimidine biosynthesis
1. dihydoorotic acid dehydrogenase (quinone8) (rxn08335_c0), EC 1.3.3.1, 1.3.5.2
   S-Dihydroorotate + Ubiquinone-8 -> Orotate + Ubiquinol-8  (cytosol_0)
   Genes: fig|1177117.3.peg.1221

D-Arginine and D-ornithine metabolism
1. Reaction Added from: gene association: original name:D-threo-2,4-diaminopentanoate:NADP+ oxidoreductase(phosphorylating) added from:Halomonas_stevensii_SEED_model (rxn02931), EC 1.4.1.12
   H2O [cytosol_0] + NADP [cytosol_0] + 2,4-Diaminopentanoate [cytosol] <-> NADPH [cytosol_0] + NH3 [cytosol_0] + H+ [cytosol_0] + 2-Amino-4-oxopentanoate [cytosol]

long-chain fatty acid activation
1. fatty-acid--CoA ligase (octadecanoate) (rxn09449_c0), EC 6.2.1.3
   ATP + CoA + H+ + ocdca -> PPi + AMP + strcoa  (cytosol_0)
   Genes: fig|1177117.3.peg.655 or fig|1177117.3.peg.1342 or fig|1177117.3.peg.1077 or fig|1177117.3.peg.340 or fig|1177117.3.peg.1503 or fig|1177117.3.peg.3008
2. fatty-acid--CoA ligase (tetradecanoate) (rxn05736_c0), EC 6.2.1.3
   ATP + CoA + H+ + Myristic acid -> PPi + AMP + Myristoyl-CoA  (cytosol_0)
   Genes: fig|1177117.3.peg.655 or fig|1177117.3.peg.1342 or fig|1177117.3.peg.1077 or fig|1177117.3.peg.340 or fig|1177117.3.peg.1503 or fig|1177117.3.peg.3008

spermine and spermidine degradation I
1. Spermidine acetyltransferase (rxn09264_c0), EC 2.3.1.57
   Acetyl-CoA + Spermidine -> CoA + H+ + N1-Acetylspermidine  (cytosol_0)
   Genes: fig|1177117.3.peg.1479

beta-alanine biosynthesis II
1. Reaction Added from: gene association: original name:Propanoate:CoA ligase (AMP-forming) added from:Halomonas_stevensii_SEED_model (rxn00674), EC 6.2.1.1, 6.2.1.17
   ATP + CoA + H+ + Propionate -> PPi + AMP + Propionyl-CoA  (cytosol_0)

Butirosin and neomycin biosynthesis
1. FMNH2:NADP+ oxidoreductase (rxn03975_c0), EC 1.5.1.-, 1.5.1.29, 1.5.1.38
   NADPH + FMN + H+ <-> NADP + FMNH2  (cytosol_0)
   Genes: fig|1177117.3.peg.3246

gallate degradation II
1. rxn03050, EC 4.2.1.-, 4.2.1.83
   H2O [cytosol_0] + 4-Carboxy-2-hydroxy-cis,cis-muconate [cytosol] -> 4-Carboxy-4-hydroxy-2-oxoadipate [cytosol]

Geraniol degradation
1. Reaction Added from: gene association: original name:3-hydroxy-5-methylhex-4-enoyl-CoA:NAD+ oxidoreductase added from:Halomonas_stevensii_SEED_model (rxn07883), EC 1.1.1.35
   NAD [cytosol_0] + 3-Hydroxy-5-methylhex-4-enoyl-CoA [cytosol] <-> NADH [cytosol_0] + H+ [cytosol_0] + 5-Methyl-3-oxo-4-hexenoyl-CoA [cytosol]